EMBL GEMs Clostridium frigidicarnis DSM 12271: Nucleotide Salvage Pathway
Organism: Clostridium frigidicarnis DSM 12271
82 reactions and 49 genes.
The model file names no subsystems; reactions are grouped by the subsystem or pathway that their identifiers have in BiGG, VMH, KEGG or MetaCyc, so a group may be only a fragment of its pathway.

1. Adenylate kinase, EC 2.7.4.3
   AMP + ATP <=> 2 ADP  (cytosol)
   Genes: WP_090041526.1

2. Adentylate kinase (GTP), EC 2.7.4.4
   AMP + GTP <=> ADP + GDP  (cytosol)

3. ATP amine hydrolysis (spontaneous), EC 3.5.4.18
   ATP + H+ + H2O => ITP + Ammonium  (cytosol)
   Genes: none (spontaneous)

4. Nucleoside-triphosphatase (ITP), EC 3.6.1.5
   H2O + ITP => H+ + IDP + Phosphate  (cytosol)
   Genes: WP_090042114.1

5. Nucleoside triphosphate pyrophosphorylase (itp), EC 3.6.1.8
   H2O + ITP => H+ + IMP + Diphosphate  (cytosol)
   Genes: WP_090041117.1 or WP_090043212.1

6. 5'-nucleotidase (IMP), EC 3.1.3.5
   H2O + IMP => Inosine + Phosphate  (cytosol)
   Genes: WP_090042926.1

7. Purine-nucleoside phosphorylase (Inosine), EC 2.4.2.15
   Inosine + Phosphate <=> Hypoxanthine + Alpha-D-Ribose 1-phosphate  (cytosol)
   Genes: WP_090039126.1 or WP_090039537.1

8. Hypoxanthine dehydrogenase, EC 1.17.1.4
   H2O + Hypoxanthine + NAD+ => H+ + NADH + Xanthine  (cytosol)
   Genes: WP_090040955.1 or WP_090040957.1

9. Purine-nucleoside phosphorylase (Xanthosine), EC 2.4.2.1
   Phosphate + Xanthosine <=> Alpha-D-Ribose 1-phosphate + Xanthine  (cytosol)
   Genes: WP_090039126.1 or WP_090039537.1

10. Purine-nucleoside phosphorylase (Adenosine), EC 2.4.2.1
   Adenosine + Phosphate <=> Adenine + Alpha-D-Ribose 1-phosphate  (cytosol)
   Genes: WP_090039126.1 or WP_090039537.1

11. Adenine deaminase, EC 3.5.4.2
   Adenine + H+ + H2O => Hypoxanthine + Ammonium  (cytosol)
   Genes: WP_090039760.1 or WP_090042881.1

12. Hypoxanthine phosphoribosyltransferase (Hypoxanthine), EC 2.4.2.8
   Hypoxanthine + 5-Phospho-alpha-D-ribose 1-diphosphate => IMP + Diphosphate  (cytosol)
   Genes: WP_090038283.1 or WP_090042842.1

13. Purine-nucleoside phosphorylase (Deoxyinosine), EC 2.4.2.4
   Deoxyinosine + Phosphate <=> 2-Deoxy-D-ribose 1-phosphate + Hypoxanthine  (cytosol)
   Genes: WP_090039126.1 or WP_090039537.1

14. Deoxyuridine phosphorylase, EC 2.4.2.4
   Deoxyuridine + Phosphate <=> 2-Deoxy-D-ribose 1-phosphate + Uracil  (cytosol)
   Genes: WP_090039124.1 or WP_090039126.1

15. Purine-nucleoside phosphorylase (Deoxyadenosine), EC 2.4.2.1
   Deoxyadenosine + Phosphate <=> 2-Deoxy-D-ribose 1-phosphate + Adenine  (cytosol)
   Genes: WP_090039126.1 or WP_090039537.1

16. Purine-nucleoside phosphorylase (Deoxyguanosine), EC 2.4.2.4
   Deoxyguanosine + Phosphate <=> 2-Deoxy-D-ribose 1-phosphate + Guanine  (cytosol)
   Genes: WP_090039126.1 or WP_090039537.1

17. Thymidine phosphorylase, EC 2.4.2.4
   Phosphate + Thymidine <=> 2-Deoxy-D-ribose 1-phosphate + Thymine  (cytosol)
   Genes: WP_090039124.1

18. Guanine phosphoribosyltransferase, EC 2.4.2.8
   Guanine + 5-Phospho-alpha-D-ribose 1-diphosphate => GMP + Diphosphate  (cytosol)
   Genes: WP_090038283.1 or WP_090041136.1 or WP_090042842.1

19. Guanylate kinase (GMP:ATP), EC 2.7.4.8
   ATP + GMP <=> ADP + GDP  (cytosol)
   Genes: WP_090042098.1

20. 5'-nucleotidase (GMP), EC 3.1.3.5
   GMP + H2O => Guanosine + Phosphate  (cytosol)
   Genes: WP_090042926.1

21. Purine-nucleoside phosphorylase (Guanosine), EC 2.4.2.15
   Guanosine + Phosphate <=> Guanine + Alpha-D-Ribose 1-phosphate  (cytosol)
   Genes: WP_090039126.1 or WP_090039537.1

22. Pyrimidine-nucleoside phosphorylase (uracil), EC 2.4.2.3
   Phosphate + Uridine <=> Alpha-D-Ribose 1-phosphate + Uracil  (cytosol)
   Genes: WP_090039124.1

23. Uracil phosphoribosyltransferase, EC 2.4.2.9
   5-Phospho-alpha-D-ribose 1-diphosphate + Uracil => Diphosphate + UMP  (cytosol)
   Genes: WP_090039196.1 or WP_090041860.1

24. 5'-nucleotidase (UMP), EC 3.1.3.5
   H2O + UMP => Phosphate + Uridine  (cytosol)
   Genes: WP_090042926.1

25. Uridine kinase  ATPUridine, EC 2.7.1.48
   ATP + Uridine => ADP + H+ + UMP  (cytosol)
   Genes: WP_090038424.1 or WP_090042646.1

26. UMP kinase, EC 2.7.4.4
   ATP + UMP <=> ADP + UDP  (cytosol)
   Genes: WP_090039347.1

27. Uridine kinase (GTP:Uridine), EC 2.7.1.48
   GTP + Uridine => GDP + H+ + UMP  (cytosol)
   Genes: WP_090038424.1 or WP_090042646.1

28. Adenine phosphoribosyltransferase, EC 2.4.2.8
   Adenine + 5-Phospho-alpha-D-ribose 1-diphosphate => AMP + Diphosphate  (cytosol)
   Genes: WP_090038340.1 or WP_090041136.1

29. Xanthine dehydrogenase, EC 1.17.1.4
   H2O + NAD+ + Xanthine => H+ + NADH + Urate  (cytosol)
   Genes: WP_090040955.1 or WP_090040957.1

30. Xanthine phosphoribosyltransferase, EC 2.4.2.8
   5-Phospho-alpha-D-ribose 1-diphosphate + Xanthine => Diphosphate + Xanthosine 5'-phosphate  (cytosol)
   Genes: WP_090039066.1

31. 5'-nucleotidase (XMP), EC 3.1.3.5
   H2O + Xanthosine 5'-phosphate => Phosphate + Xanthosine  (cytosol)
   Genes: WP_090042926.1

32. Cytidylate kinase (CMP), EC 2.7.4.25
   ATP + CMP <=> ADP + CDP  (cytosol)
   Genes: WP_090037745.1

33. Ribonucleoside-diphosphate reductase (CDP), EC 1.17.4.1
   CDP + Reduced thioredoxin => DCDP + H2O + Oxidized thioredoxin  (cytosol)
   Genes: WP_090039008.1 or WP_090041588.1 or (WP_090038877.1 and WP_090038879.1)

34. Cytidylate kinase (dCMP), EC 2.7.4.25
   ATP + DCMP <=> ADP + DCDP  (cytosol)
   Genes: WP_090037745.1

35. Diguanylate cyclase
   2 GTP => 2 Diphosphate + Cyclic diguanosine monophosphate  (cytosol)
   Genes: WP_090038501.1 or WP_090038694.1 or WP_090038701.1 or WP_090039415.1 or WP_090040134.1 or WP_090041403.1 or WP_090042753.1 or WP_090043053.1

36. GTP amine hydrolysis (spontaneous)
   GTP + H+ + H2O => Ammonium + XTP  (cytosol)
   Genes: none (spontaneous)

37. Nucleoside triphosphate pyrophosphorylase (xtp), EC 3.6.1.66
   H2O + XTP => H+ + Diphosphate + Xanthosine 5'-phosphate  (cytosol)
   Genes: WP_090043212.1

38. Linear diguanylate phosphodiesterase
   H2O + 5-Phosphoguanylyl(3->5)guanosine => 2 GMP + H+  (cytosol)

39. Nucleoside-diphosphate kinase (ATP:UDP), EC 2.7.4.6
   ATP + UDP <=> ADP + UTP  (cytosol)

40. Nucleoside triphosphate pyrophosphorylase (utp), EC 3.6.1.8
   H2O + UTP => H+ + Diphosphate + UMP  (cytosol)
   Genes: WP_090041117.1

41. Ribonucleoside triphosphate reductase  UTP, EC 1.17.4.2
   Reduced thioredoxin + UTP => DUTP + H2O + Oxidized thioredoxin  (cytosol)
   Genes: WP_090041151.1

42. DUTP diphosphatase, EC 3.6.1.23
   DUTP + H2O => DUMP + H+ + Diphosphate  (cytosol)
   Genes: WP_090038307.1 or WP_090043261.1

43. 5'-nucleotidase (dUMP), EC 3.1.3.89
   DUMP + H2O => Deoxyuridine + Phosphate  (cytosol)
   Genes: WP_090042926.1

44. Deoxyuridine kinase (ATP:Deoxyuridine), EC 2.7.1.21
   ATP + Deoxyuridine => ADP + DUMP + H+  (cytosol)
   Genes: WP_090041872.1

45. Thymidylate synthase, EC 2.1.1.45
   DUMP + 5,10-Methylenetetrahydrofolate => 7,8-Dihydrofolate + DTMP  (cytosol)
   Genes: WP_090042570.1

46. DTMP kinase, EC 2.7.4.9
   ATP + DTMP <=> ADP + DTDP  (cytosol)
   Genes: WP_090042592.1

47. Nucleoside-diphosphate kinase (ATP:dTDP), EC 2.7.4.6
   ATP + DTDP <=> ADP + DTTP  (cytosol)

48. Nucleoside triphosphate pyrophosphorylase (dttp), EC 3.6.1.19
   DTTP + H2O => DTMP + H+ + Diphosphate  (cytosol)
   Genes: WP_090041117.1 or WP_090043261.1

49. 5'-nucleotidase (dTMP), EC 3.1.3.89
   DTMP + H2O => Phosphate + Thymidine  (cytosol)
   Genes: WP_090042926.1

50. Thymidine kinase (ATP:thymidine), EC 2.7.1.21
   ATP + Thymidine => ADP + DTMP + H+  (cytosol)
   Genes: WP_090041872.1

51. Uridylate kinase (dUMP), EC 2.7.4.9
   ATP + DUMP <=> ADP + DUDP  (cytosol)
   Genes: WP_090039347.1 or WP_090042592.1

52. Nicotinate-nucleotide adenylyltransferase, EC 2.7.7.18
   ATP + H+ + Nicotinate D-ribonucleotide <=> Deamino-NAD+ + Diphosphate  (cytosol)
   Genes: WP_090041267.1

53. 5'-nucleotidase (CMP), EC 3.1.3.91
   CMP + H2O => Cytidine + Phosphate  (cytosol)
   Genes: WP_090042926.1

54. Cytidine deaminase, EC 3.5.4.5
   Cytidine + H+ + H2O => Ammonium + Uridine  (cytosol)
   Genes: WP_090038191.1

55. ATP:cytidine 5'-phosphotransferase, EC 2.7.1.48
   ATP + Cytidine => ADP + CMP + H+  (cytosol)
   Genes: WP_090038424.1

56. Cytidine kinase (GTP), EC 2.7.1.48
   Cytidine + GTP => CMP + GDP + H+  (cytosol)
   Genes: WP_090038424.1 or WP_090042646.1

57. 5'-nucleotidase (AMP), EC 3.1.3.5
   AMP + H2O => Adenosine + Phosphate  (cytosol)
   Genes: WP_090042926.1

58. Adenosine deaminase, EC 3.5.4.4
   Adenosine + H+ + H2O => Inosine + Ammonium  (cytosol)
   Genes: WP_090038852.1 or WP_090040187.1 or WP_090041650.1

59. Nucleoside-triphosphatase (GTP), EC 3.6.5.6
   GTP + H2O => GDP + H+ + Phosphate  (cytosol)
   Genes: WP_090042114.1

60. Nucleoside-triphosphatase (CTP), EC 3.6.1.5
   CTP + H2O => CDP + H+ + Phosphate  (cytosol)
   Genes: WP_090042114.1

61. Nucleoside triphosphate pyrophosphorylase (gtp), EC 3.6.1.8
   GTP + H2O => GMP + H+ + Diphosphate  (cytosol)
   Genes: WP_090041117.1 or WP_090043261.1

62. Nucleoside triphosphate pyrophosphorylase (ctp), EC 3.6.1.8
   CTP + H2O => CMP + H+ + Diphosphate  (cytosol)
   Genes: WP_090039804.1 or WP_090041117.1

63. Nucleoside triphosphate pyrophosphorylase (atp), EC 3.6.1.8
   ATP + H2O => AMP + H+ + Diphosphate  (cytosol)
   Genes: WP_090041117.1

64. Ribonucleoside-diphosphate reductase (ADP), EC 1.17.4.1
   ADP + Reduced thioredoxin => DADP + H2O + Oxidized thioredoxin  (cytosol)
   Genes: WP_090039008.1 or WP_090041588.1 or (WP_090038877.1 and WP_090038879.1)

65. Deoxyadenylate kinase, EC 2.7.4.3
   ATP + DAMP <=> ADP + DADP  (cytosol)
   Genes: WP_090041526.1 or WP_090043045.1

66. Ribonucleoside-diphosphate reductase (GDP), EC 1.17.4.1
   GDP + Reduced thioredoxin => DGDP + H2O + Oxidized thioredoxin  (cytosol)
   Genes: WP_090039008.1 or WP_090041588.1 or (WP_090038877.1 and WP_090038879.1)

67. Deoxyguanylate kinase (dGMP:ATP), EC 2.7.4.8
   ATP + DGMP <=> ADP + DGDP  (cytosol)
   Genes: WP_090042098.1

68. Ribonucleoside-diphosphate reductase (UDP), EC 1.17.4.1
   Reduced thioredoxin + UDP => DUDP + H2O + Oxidized thioredoxin  (cytosol)
   Genes: WP_090039008.1 or WP_090041588.1 or (WP_090038877.1 and WP_090038879.1)

69. Ribonucleoside triphosphate reductase  ATP, EC 1.17.4.2
   ATP + Reduced thioredoxin => DATP + H2O + Oxidized thioredoxin  (cytosol)
   Genes: WP_090041151.1

70. DATP amine hydrolysis (spontaneous)
   DATP + H+ + H2O => DITP + Ammonium  (cytosol)
   Genes: none (spontaneous)

71. Nucleoside triphosphate pyrophosphorylase (ditp), EC 3.6.1.66
   DITP + H2O => DIMP + H+ + Diphosphate  (cytosol)
   Genes: WP_090041117.1 or WP_090043212.1

72. 5'-nucleotidase (dIMP)
   DIMP + H2O => Deoxyinosine + Phosphate  (cytosol)

73. Nucleoside triphosphate pyrophosphorylase (datp), EC 3.6.1.19
   DATP + H2O => DAMP + H+ + Diphosphate  (cytosol)
   Genes: WP_090041117.1

74. 5'-nucleotidase (dAMP), EC 3.1.3.89
   DAMP + H2O => Deoxyadenosine + Phosphate  (cytosol)
   Genes: WP_090042926.1

75. Deoxyadenosine deaminase, EC 3.5.4.4
   Deoxyadenosine + H+ + H2O => Deoxyinosine + Ammonium  (cytosol)
   Genes: WP_090038852.1 or WP_090040187.1

76. Ribonucleoside triphosphate reductase  GTP, EC 1.17.4.2
   GTP + Reduced thioredoxin => DGTP + H2O + Oxidized thioredoxin  (cytosol)
   Genes: WP_090041151.1

77. Nucleoside triphosphate pyrophosphorylase (dgtp), EC 3.6.1.19
   DGTP + H2O => DGMP + H+ + Diphosphate  (cytosol)
   Genes: WP_090041117.1 or WP_090043261.1

78. 5'-nucleotidase (dGMP), EC 3.1.3.89
   DGMP + H2O => Deoxyguanosine + Phosphate  (cytosol)
   Genes: WP_090042926.1

79. Ribonucleoside triphosphate reductase  CTP, EC 1.17.4.2
   CTP + Reduced thioredoxin => DCTP + H2O + Oxidized thioredoxin  (cytosol)
   Genes: WP_090041151.1

80. Nucleoside triphosphate pyrophosphorylase (dctp), EC 3.6.1.65
   DCTP + H2O => DCMP + H+ + Diphosphate  (cytosol)
   Genes: WP_090039804.1 or WP_090041117.1 or WP_090043261.1

81. 5'-nucleotidase (dCMP), EC 3.1.3.89
   DCMP + H2O => Deoxycytidine + Phosphate  (cytosol)
   Genes: WP_090042926.1

82. Deoxycytidine deaminase, EC 3.5.4.5
   Deoxycytidine + H+ + H2O => Deoxyuridine + Ammonium  (cytosol)
   Genes: WP_090038191.1

Genes: WP_090038852.1, WP_090040187.1, WP_090041650.1, WP_090039760.1, WP_090042881.1, WP_090041526.1, WP_090038340.1, WP_090041136.1, WP_090038191.1, WP_090038424.1, WP_090042646.1, WP_090037745.1, WP_090043045.1, WP_090042098.1, WP_090038501.1, WP_090038694.1, WP_090038701.1, WP_090039415.1, WP_090040134.1, WP_090041403.1, WP_090042753.1, WP_090043053.1, WP_090042592.1, WP_090041872.1, WP_090039124.1, WP_090039126.1, WP_090038307.1, WP_090043261.1, WP_090038283.1, WP_090042842.1, WP_090040955.1, WP_090040957.1, WP_090041267.1, WP_090042926.1, WP_090042114.1, WP_090041117.1, WP_090043212.1, WP_090039804.1, WP_090039537.1, WP_090039008.1, WP_090041588.1, WP_090038877.1, WP_090038879.1, WP_090041151.1, WP_090042570.1, WP_090039347.1, WP_090039196.1, WP_090041860.1, WP_090039066.1